# Glycerophospholipid metabolism - Aliarcobacter lanthieri
KEGG pathway alan00564
Organism: Aliarcobacter lanthieri (Prokaryotes > Bacteria > Campylobacterota > Aliarcobacter)
Derived from the reference map by orthology, which does not show that the pathway is active here.
Class: Metabolism > Lipid metabolism

[Phosphatidylethanolamine (PE) biosynthesis, PA => PS => PE (module M00093, complete in this genome)]
1) Phosphatidate => CDP-diacylglycerol. CTP + Phosphatidate <=> Diphosphate + CDP-diacylglycerol (R01799, EC 2.7.7.41). Catalysed by phosphatidate cytidylyltransferase: cdsA (ALANTH_0198), ALANTH_0225.
2) CDP-diacylglycerol => Phosphatidylserine. CDP-diacylglycerol + L-Serine <=> CMP + Phosphatidylserine (R01800, EC 2.7.8.8). Catalysed by CDP-diacylglycerol---serine O-phosphatidyltransferase: pssA (ALANTH_1274).
3) Phosphatidylserine => Phosphatidylethanolamine. Phosphatidylserine <=> Phosphatidylethanolamine + CO2 (R02055, EC 4.1.1.65). Catalysed by phosphatidylserine decarboxylase: psd (ALANTH_2087).

[Further reactions]
- 1,2-Diacyl-sn-glycerol => Phosphatidate. ATP + 1,2-Diacyl-sn-glycerol <=> ADP + Phosphatidate (R02240, EC 2.7.1.107). Catalysed by diacylglycerol kinase (ATP): dgkA (ALANTH_1749).
- Phosphatidylcholine => 1-Acyl-sn-glycero-3-phosphocholine. Phosphatidylcholine + H2O <=> 1-Acyl-sn-glycero-3-phosphocholine + Fatty acid (R01315, EC 3.1.1.4). Catalysed by phospholipase A1/A2: pldA (ALANTH_0914).
- Phosphatidylcholine => 2-Acyl-sn-glycero-3-phosphocholine. Phosphatidylcholine + H2O <=> 2-Acyl-sn-glycero-3-phosphocholine + Fatty acid (R01316, EC 3.1.1.32). Catalysed by phospholipase A1/A2: pldA.
- sn-Glycerol 3-phosphate <=> Glycerone phosphate. sn-Glycerol 3-phosphate + NAD+ <=> Glycerone phosphate + NADH + H+ (R00842, EC 1.1.1.94). Catalysed by glycerol-3-phosphate dehydrogenase (NAD(P)+): gpsA (ALANTH_0033).
- 1-Acyl-sn-glycerol 3-phosphate => Phosphatidate. Phosphatidate + CoA <=> 1-Acyl-sn-glycerol 3-phosphate + Acyl-CoA (R02241, EC 2.3.1.51). Catalysed by 1-acyl-sn-glycerol-3-phosphate acyltransferase: plsC (ALANTH_2057).
- sn-Glycerol 3-phosphate <=> Glycerone phosphate. sn-Glycerol 3-phosphate + NADP+ <=> Glycerone phosphate + NADPH + H+ (R00844, EC 1.1.1.94). Catalysed by glycerol-3-phosphate dehydrogenase (NAD(P)+): gpsA.
- sn-Glycerol 3-phosphate => 1-Acyl-sn-glycerol 3-phosphate. Acyl phosphate + sn-Glycerol 3-phosphate <=> 1-Acyl-sn-glycerol 3-phosphate + Orthophosphate (R12241, EC 2.3.1.275). Catalysed by acyl phosphate:glycerol-3-phosphate acyltransferase: plsY (ALANTH_2004).
- Phosphatidylserine => 2-Acyl-sn-glycero-3-phosphoserine. Phosphatidylserine + H2O <=> 2-Acyl-sn-glycero-3-phosphoserine + Fatty acid (R04034, EC 3.1.1.32). Catalysed by phospholipase A1/A2: pldA.
- Phosphatidylethanolamine => 1-Acyl-sn-glycero-3-phosphoethanolamine. Phosphatidylethanolamine + H2O <=> 1-Acyl-sn-glycero-3-phosphoethanolamine + Fatty acid (R02053, EC 3.1.1.4). Catalysed by phospholipase A1/A2: pldA.
- Phosphatidylethanolamine => 2-Acyl-sn-glycero-3-phosphoethanolamine. Phosphatidylethanolamine + H2O <=> 2-Acyl-sn-glycero-3-phosphoethanolamine + Fatty acid (R02054, EC 3.1.1.32). Catalysed by phospholipase A1/A2: pldA.
- 2-Acyl-sn-glycero-3-phosphoethanolamine => Phosphatidylethanolamine. Acyl-[acyl-carrier protein] + 2-Acyl-sn-glycero-3-phosphoethanolamine <=> Acyl-carrier protein + Phosphatidylethanolamine (R04864, EC 2.3.1.40). Catalysed by acyl-[acyl-carrier-protein]-phospholipid O-acyltransferase / long-chain-fatty-acid--[acyl-carrier-protein] ligase: aas (ALANTH_0227).
- CDP-diacylglycerol => Phosphatidylglycerophosphate. CDP-diacylglycerol + sn-Glycerol 3-phosphate <=> CMP + Phosphatidylglycerophosphate (R01801, EC 2.7.8.5). Catalysed by CDP-diacylglycerol---glycerol-3-phosphate 3-phosphatidyltransferase: pgsA (ALANTH_1035).
- Phosphatidylglycerophosphate => Phosphatidylglycerol. Phosphatidylglycerophosphate + H2O <=> Phosphatidylglycerol + Orthophosphate (R02029, EC 3.1.3.27). Catalysed by phosphatidylglycerophosphatase A: pgpA (ALANTH_0138); phosphatidylglycerophosphatase B: ALANTH_2008.

[Modules complete in this genome]
- Phosphatidylethanolamine (PE) biosynthesis, PA => PS => PE (M00093)
